Pectin metabolism in Fragaria vesca

Organism: Fragaria vesca. PlantSEED functional roles with their genes and reactions; genes were assigned by protein similarity to curated Arabidopsis enzymes.

Polygalacturonate 4-alpha-galacturonosyltransferase (EC 2.4.1.43)
  genes: mrna24493.1-v1.0-hybrid, mrna13645.1-v1.0-hybrid, mrna04333.1-v1.0-hybrid, mrna17317.1-v1.0-hybrid, mrna19862.1-v1.0-hybrid, mrna19436.1-v1.0-hybrid, mrna04185.1-v1.0-hybrid, mrna17381.1-v1.0-hybrid, mrna10269.1-v1.0-hybrid, mrna03305.1-v1.0-hybrid
  UDP => UDPgalacturonate
Polygalacturonase (EC 3.2.1.15)
  genes: mrna19976.1-v1.0-hybrid, mrna05531.1-v1.0-hybrid, mrna07055.1-v1.0-hybrid, mrna11078.1-v1.0-hybrid, mrna08290.1-v1.0-hybrid, mrna26823.1-v1.0-hybrid, mrna08295.1-v1.0-hybrid, mrna25217.1-v1.0-hybrid
  H2O <=> 1-4-alpha-D-galacturonosyl
Pectinesterase (EC 3.1.1.11)
  genes: mrna08938.1-v1.0-hybrid, mrna23525.1-v1.0-hybrid, mrna10629.1-v1.0-hybrid, mrna11074.1-v1.0-hybrid, mrna12107.1-v1.0-hybrid, mrna05465.1-v1.0-hybrid, mrna24568.1-v1.0-hybrid, mrna15140.1-v1.0-hybrid, mrna30193.1-v1.0-hybrid, mrna04412.1-v1.0-hybrid, mrna11394.1-v1.0-hybrid, mrna05463.1-v1.0-hybrid
  H2O + Methylesterified-homogalacturonan <=> H+ + Methanol + 1-4-alpha-D-galacturonosyl

Class: Cell wall

MetaCyc pathways covered: homogalacturonan biosynthesis; xylogalacturonan biosynthesis